Mannose type O-glycan biosynthesis - Arthrobacter jinronghuae
KEGG pathway ajr00515
Organism: Arthrobacter jinronghuae (Prokaryotes > Bacteria > Actinomycetota > Arthrobacter)
The steps and any description are KEGG's general ones. This genome's genes are matched to them by orthology.
Only part of this genome's gene assignments is listed here.
Class: Metabolism > Glycan biosynthesis and metabolism

## Reactions
Dolichyl phosphate D-mannose + [Protein]-L-serine => (Man)1 (Ser/Thr)1. Dolichyl phosphate D-mannose + [Protein]-L-serine <=> Dolichyl phosphate + G13027 (R07620, EC 2.4.1.109). Catalysed by dolichyl-phosphate-mannose-protein mannosyltransferase: N2K98_04600.
